# Cobalamin transport and metabolism - Hyphomicrobium denitrificans ATCC 51888
KEGG pathway hdn04980
Organism: Hyphomicrobium denitrificans ATCC 51888 (Prokaryotes > Bacteria > Alphaproteobacteria > Hyphomicrobium)
Projected from a reference pathway through KEGG orthologs, so not all of it need apply to this organism.
Class: Organismal Systems > Digestive system

Interactions and regulation (reference wiring, genes placed by orthology)
* Hden_3412 [MMAB] activates Cob(II)alamin by binding.
* Cobamide coenzyme activates Hden_2554 [MUT]/Hden_2560 [MUT].
* Cobamide coenzyme binds Hden_2088 [MMAA]/Hden_2568 [MMAA].
* Hden_2088 [MMAA]/Hden_2568 [MMAA] binds Hden_2554 [MUT]/Hden_2560 [MUT].

Genes
* Hden_3412: ATP/cobalamin adenosyltransferase [K00798; EC 2.5.1.17]
* Hden_2088: LAO/AO transport system ATPase [K07588; EC 3.6.5.-]
* Hden_2568: LAO/AO transport system ATPase [K07588; EC 3.6.5.-]
* Hden_2554: Methylmalonyl-CoA mutase [K01847; EC 5.4.99.2]
* Hden_2560: methylmalonyl-CoA mutase, large subunit [K01847; EC 5.4.99.2]
* Hden_1800: methionine synthase [K00548; EC 2.1.1.13]
